Organism: Methanothrix soehngenii GP6. Proteins placed by automatic annotation (unreviewed entries).

Sub-pathway: cob(II)yrinate a,c-diamide from sirohydrochlorin (anaerobic route)
Step 6 of 10: cobalt-precorrin-5B (C(1))-methyltransferase (EC 2.1.1.195). Genes: cbiD (MCON_1679, F4BUR0)
  Co-precorrin-5B + S-adenosyl-L-methionine = Co-precorrin-6A + S-adenosyl-L-homocysteine [RHEA:26285]
Step 10 of 10: cobyrinate a,c-diamide synthase (glutamine-hydrolyzing) (EC 6.3.5.11); Ni-sirohydrochlorin a,c-diamide synthase (EC 6.3.5.12). Genes: cobB2 (MCON_2971, F4BT21), cobB1 (MCON_0502, F4BWV7)
  cob(II)yrinate + 2 L-glutamine + 2 ATP + 2 H2O = cob(II)yrinate a,c diamide + 2 L-glutamate + 2 ADP + 2 phosphate + 2 H(+) [RHEA:26289]
  Ni-sirohydrochlorin + 2 L-glutamine + 2 ATP + 2 H2O = Ni-sirohydrochlorin a,c-diamide + 2 L-glutamate + 2 ADP + 2 phosphate + 2 H(+) [RHEA:52896]

Sub-pathway: adenosylcobalamin from cob(II)yrinate a,c-diamide
Step 7 of 7: adenosylcobinamide-GDP ribazoletransferase (EC 2.7.8.26). Genes: cobS (MCON_1723, F4BUU9)
  alpha-ribazole 5'-phosphate + adenosylcob(III)inamide-GDP = adenosylcob(III)alamin 5'-phosphate + GMP + H(+) [RHEA:23560]
  alpha-ribazole + adenosylcob(III)inamide-GDP = adenosylcob(III)alamin + GMP + H(+) [RHEA:16049]

Not placed at a step:
Other members. Genes: cbiE (MCON_1678, F4BUQ9), cbiC (MCON_1680, F4BUR1), MCON_1681 (F4BUR2), cobM (MCON_1683, F4BUR4), cbiM (MCON_1804, F4BVH2), cbiN (MCON_1805, F4BVH3), cbiC (MCON_0651, F4BXG1), cobQ (MCON_2599, F4BZE6), cobD (MCON_1335, F4C0K9)

Pathway: adenosylcobalamin biosynthesis (cofactor biosynthesis) in Methanothrix soehngenii GP6.
